Polypeptide chain elongation in Pacificispira spongiicola

Class: Protein biosynthesis. Proteins placed by automatic annotation (unreviewed entries).

Other members. Genes: efp (HH303_00620, A0A7Y0DWP2)
